Pathway: Glycolysis / Gluconeogenesis - Oceanimonas sp. GK1
KEGG pathway oce00010
Organism: Oceanimonas sp. GK1 (Prokaryotes > Bacteria > other Gammaproteobacteria > Oceanimonas)
Genes are placed on KEGG's reference pathway by orthology. The organism may not use every step.
Class: Metabolism > Carbohydrate metabolism

Glycolysis is the process of converting glucose into pyruvate and generating small amounts of ATP (energy) and NADH (reducing power). It is a central pathway that produces important precursor metabolites: six-carbon compounds of glucose-6P and fructose-6P and three-carbon compounds of glycerone-P, glyceraldehyde-3P, glycerate-3P, phosphoenolpyruvate, and pyruvate. Acetyl-CoA, another important precursor metabolite, is produced by oxidative decarboxylation of pyruvate. When the enzyme genes of this pathway are examined in completely sequenced genomes, the reaction steps of three-carbon compounds from glycerone-P to pyruvate form a conserved core module, which is found in almost all organisms and which sometimes contains operon structures in bacterial genomes. Gluconeogenesis is a synthesis pathway of glucose from noncarbohydrate precursors. It is essentially a reversal of glycolysis with minor variations of alternative paths.

Gluconeogenesis, oxaloacetate => fructose-6P (module M00003, complete in this genome):
Step 1: Oxaloacetate => Phosphoenolpyruvate. ATP + Oxaloacetate <=> ADP + Phosphoenolpyruvate + CO2 (R00341, EC 4.1.1.49). Catalysed by phosphoenolpyruvate carboxykinase (ATP): GU3_01075.
Step 2: Phosphoenolpyruvate <=> 2-Phospho-D-glycerate. 2-Phospho-D-glycerate <=> Phosphoenolpyruvate + H2O (R00658, EC 4.2.1.11). Catalysed by enolase 1/2/3: eno (GU3_15135).
Step 3: 2-Phospho-D-glycerate <=> 3-Phospho-D-glycerate (R01518, EC 5.4.2.12). Catalysed by 2,3-bisphosphoglycerate-independent phosphoglycerate mutase: GU3_01320.
Step 4: 3-Phospho-D-glycerate <=> 3-Phospho-D-glyceroyl phosphate. ATP + 3-Phospho-D-glycerate <=> ADP + 3-Phospho-D-glyceroyl phosphate (R01512, EC 2.7.2.3). Catalysed by phosphoglycerate kinase: pgk (GU3_13050).
Step 5: 3-Phospho-D-glyceroyl phosphate <=> D-Glyceraldehyde 3-phosphate. D-Glyceraldehyde 3-phosphate + Orthophosphate + NAD+ <=> 3-Phospho-D-glyceroyl phosphate + NADH + H+ (R01061, EC 1.2.1.12). Catalysed by glyceraldehyde 3-phosphate dehydrogenase (phosphorylating): GU3_12410, GU3_12420.
Step 6: D-Glyceraldehyde 3-phosphate <=> Glycerone phosphate (R01015, EC 5.3.1.1). Catalysed by triosephosphate isomerase (TIM): tpiA (GU3_10575).
Step 7: Glycerone phosphate + D-Glyceraldehyde 3-phosphate <=> D-Fructose 1,6-bisphosphate. D-Fructose 1,6-bisphosphate <=> Glycerone phosphate + D-Glyceraldehyde 3-phosphate (R01068, EC 4.1.2.13). Catalysed by fructose-bisphosphate aldolase, class II: GU3_13045.
Step 8: D-Fructose 1,6-bisphosphate => D-Fructose 6-phosphate. D-Fructose 1,6-bisphosphate + H2O <=> D-Fructose 6-phosphate + Orthophosphate (R00762, EC 3.1.3.11). Catalysed by fructose-1,6-bisphosphatase II: glpX (GU3_01390); fructose-1,6-bisphosphatase I: GU3_09270.

Pyruvate oxidation, pyruvate => acetyl-CoA (module M00307, complete in this genome):
Step 1: Pyruvate + Thiamin diphosphate => 2-(alpha-Hydroxyethyl)thiamine diphosphate. Pyruvate + Thiamin diphosphate <=> 2-(alpha-Hydroxyethyl)thiamine diphosphate + CO2 (R00014, EC 1.2.4.1). Catalysed by pyruvate dehydrogenase E1 component subunit alpha: GU3_11725; pyruvate dehydrogenase E1 component subunit beta: GU3_11720; pyruvate dehydrogenase E1 component: aceE (GU3_15345).
Step 2: 2-(alpha-Hydroxyethyl)thiamine diphosphate + Enzyme N6-(lipoyl)lysine <=> [Dihydrolipoyllysine-residue acetyltransferase] S-acetyldihydrolipoyllysine + Thiamin diphosphate (R03270, EC 1.2.4.1). Catalysed by pyruvate dehydrogenase E1 component subunit alpha: GU3_11725; pyruvate dehydrogenase E1 component subunit beta: GU3_11720; pyruvate dehydrogenase E1 component: aceE.
Step 3: [Dihydrolipoyllysine-residue acetyltransferase] S-acetyldihydrolipoyllysine <=> Acetyl-CoA + Enzyme N6-(dihydrolipoyl)lysine. Acetyl-CoA + Enzyme N6-(dihydrolipoyl)lysine <=> CoA + [Dihydrolipoyllysine-residue acetyltransferase] S-acetyldihydrolipoyllysine (R02569, EC 2.3.1.12). Catalysed by pyruvate dehydrogenase E2 component (dihydrolipoyllysine-residue acetyltransferase): GU3_11715, GU3_15340.
Alternative to steps 1-3: Pyruvate => Acetyl-CoA. Pyruvate + CoA + NAD+ <=> Acetyl-CoA + CO2 + NADH + H+ (R00209, EC 1.2.1.104). Catalysed by pyruvate dehydrogenase E1 component subunit alpha: GU3_11725; pyruvate dehydrogenase E1 component subunit beta: GU3_11720; pyruvate dehydrogenase E1 component: aceE; dihydrolipoyl dehydrogenase: GU3_15335; pyruvate dehydrogenase E2 component (dihydrolipoyllysine-residue acetyltransferase): GU3_11715, GU3_15340.
Step 4: Enzyme N6-(dihydrolipoyl)lysine <=> Enzyme N6-(lipoyl)lysine. Enzyme N6-(dihydrolipoyl)lysine + NAD+ <=> Enzyme N6-(lipoyl)lysine + NADH + H+ (R07618, EC 1.8.1.4). Catalysed by dihydrolipoyl dehydrogenase: GU3_15335.

Glycolysis (Embden-Meyerhof pathway), glucose => pyruvate (module M00001, partly present):
Step 1: alpha-D-Glucose => alpha-D-Glucose 6-phosphate. Reaction R01786 or R02189 or R09085. No gene is listed for this step.
Step 2: alpha-D-Glucose 6-phosphate <=> D-Fructose 6-phosphate (R13199, EC 5.3.1.9). Catalysed by glucose-6-phosphate isomerase: pgi (GU3_12775).
Step 3: D-Fructose 6-phosphate => D-Fructose 1,6-bisphosphate. ATP + D-Fructose 6-phosphate <=> ADP + D-Fructose 1,6-bisphosphate (R00756, EC 2.7.1.11). Catalysed by 6-phosphofructokinase 1: GU3_10580.
Step 4: D-Fructose 1,6-bisphosphate <=> Glycerone phosphate + D-Glyceraldehyde 3-phosphate. Reaction R01068 (GU3_13045), as in step 7 of module M00003.
Step 5: Glycerone phosphate <=> D-Glyceraldehyde 3-phosphate. Reaction R01015 (tpiA), as in step 6 of module M00003.
Step 6: D-Glyceraldehyde 3-phosphate <=> 3-Phospho-D-glyceroyl phosphate. Reaction R01061 (GU3_12410, GU3_12420), as in step 5 of module M00003.
Step 7: 3-Phospho-D-glyceroyl phosphate <=> 3-Phospho-D-glycerate. Reaction R01512 (pgk), as in step 4 of module M00003.
Step 8: 3-Phospho-D-glycerate <=> 2-Phospho-D-glycerate. Reaction R01518 (GU3_01320), as in step 3 of module M00003.
Step 9: 2-Phospho-D-glycerate <=> Phosphoenolpyruvate. Reaction R00658 (eno), as in step 2 of module M00003.
Step 10: Phosphoenolpyruvate => Pyruvate. ATP + Pyruvate <=> ADP + Phosphoenolpyruvate (R00200, EC 2.7.1.40). Catalysed by pyruvate kinase: GU3_10965.

Further reactions:
alpha-D-Glucose 6-phosphate <=> beta-D-Glucose 6-phosphate (R02739, EC 5.1.3.15, 5.3.1.9). Catalysed by glucose-6-phosphate 1-epimerase: GU3_14755; glucose-6-phosphate isomerase: pgi.
alpha-D-Glucose 6-phosphate <=> beta-D-Fructose 6-phosphate (R02740, EC 5.3.1.9). Catalysed by glucose-6-phosphate isomerase: pgi.
Pyruvate <=> Phosphoenolpyruvate. ATP + Pyruvate + H2O <=> AMP + Phosphoenolpyruvate + Orthophosphate (R00199, EC 2.7.9.2). Catalysed by pyruvate, water dikinase: GU3_12055.
Acetate => Acetyl-CoA. ATP + Acetate + CoA <=> AMP + Diphosphate + Acetyl-CoA (R00235, EC 6.2.1.1). Catalysed by acetyl-CoA synthetase: GU3_05705, GU3_11730.
Acetaldehyde <=> Acetate. Acetaldehyde + NAD+ + H2O <=> Acetate + NADH + H+ (R00710, EC 1.2.1.3). Catalysed by aldehyde dehydrogenase (NAD+): GU3_06800, GU3_07990.
Acetaldehyde <=> Acetate. Acetaldehyde + NADP+ + H2O <=> Acetate + NADPH + H+ (R00711, EC 1.2.1.-). Catalysed by aldehyde dehydrogenase: GU3_08785.
Ethanol <=> Acetaldehyde. Ethanol + NAD+ <=> Acetaldehyde + NADH + H+ (R00754, EC 1.1.1.1). Catalysed by S-(hydroxymethyl)glutathione dehydrogenase / alcohol dehydrogenase: GU3_14840; alcohol dehydrogenase: GU3_08790.
D-Glucose 1-phosphate <=> alpha-D-Glucose 6-phosphate (R00959, EC 5.4.2.2). Catalysed by phosphoglucomutase: GU3_11190.
D-Glucose => alpha-D-Glucose 6-phosphate. Protein N(pi)-phospho-L-histidine + D-Glucose <=> Protein histidine + alpha-D-Glucose 6-phosphate (R02738, EC 2.7.1.199). Catalysed by sugar PTS system EIIA component: GU3_13490.
Salicin => Salicin 6-phosphate. Protein N(pi)-phospho-L-histidine + Salicin <=> Protein histidine + Salicin 6-phosphate (R04394, EC 2.7.1.-). Catalysed by sugar PTS system EIIA component: GU3_13490.
Arbutin => Arbutin 6-phosphate. Protein N(pi)-phospho-L-histidine + Arbutin <=> Protein histidine + Arbutin 6-phosphate (R05132, EC 2.7.1.-). Catalysed by sugar PTS system EIIA component: GU3_13490.

Modules complete in this genome:
Glycolysis, core module involving three-carbon compounds (M00002)
Gluconeogenesis, oxaloacetate => fructose-6P (M00003)
Pyruvate oxidation, pyruvate => acetyl-CoA (M00307)
